N-acetylmuramate degradation in Streptomyces sioyaensis

Class: Amino-sugar metabolism. Proteins placed by automatic annotation (unreviewed entries).

Member: N-acetylmuramic acid 6-phosphate etherase (EC 4.2.1.126). Genes: murQ (EST54_32760, A0A4Q1QJ85)
  N-acetyl-D-muramate 6-phosphate + H2O = N-acetyl-D-glucosamine 6-phosphate + (R)-lactate [RHEA:26410]
